MapMan bin: Protein biosynthesis > ribosome biogenesis > small ribosomal subunit (SSU) > SSU processome > pre-40S ribosomal subunit nuclear assembly > assembly factor (SWA3/RH36)
Species: Daucus carota
Database: MapMan bin assignment (PLAZA 5.0)
Identifier: 17.1.3.2.1.14
Parent bin: Protein biosynthesis > ribosome biogenesis > small ribosomal subunit (SSU) > SSU processome > pre-40S ribosomal subunit nuclear assembly

Genes assigned to this bin (1):
- DCAR_013722
